Path2Models BMID000000140786: Butanoate metabolism
Organism: Burkholderia phytofirmans (strain DSM 17436 / PsJN)
31 reactions and 95 genes.
The model assigns no subsystems; reactions are grouped by the KEGG pathway of their KEGG reaction, so a group may be only a fragment of its pathway. Arrows are two-way because the pipeline did not curate directions.

reaction | equation | compartment | EC | gene rule | PMID
MNXR54960_i: Butanoyl-CoA:oxygen 2-oxidoreductase | H(+) + crotonoyl-CoA(4-) + FADH2 ⇌ H(+) + butanoyl-CoA + FAD | intracellular | 1.3.3.6, 1.3.8.1, 1.3.8.7, 1.3.99.-, 1.3.99.2, 1.3.99.3 | Bphyt_1676 or Bphyt_5032 or Bphyt_1367 or Bphyt_1718 or Bphyt_6603 | -
MNXR410_i: Butanoyl-CoA:(acceptor) 2,3-oxidoreductase | H(+) + NADH(2-) + crotonoyl-CoA(4-) ⇌ butanoyl-CoA + NAD(+) | intracellular | 1.3.1.44, 1.3.8.1, 1.3.99.2 | Bphyt_5032 or Bphyt_1367 or Bphyt_1676 or Bphyt_1718 or Bphyt_6603 | -
MNXR5687_i: butanal:NAD+ oxidoreductase (CoA-acylating) | H(+) + NADH(2-) + butanoyl-CoA ⇌ butanal + CoA + NAD(+) | intracellular | 1.2.1.10, 1.2.1.57 | Bphyt_1467 | -
MNXR5472_i: R03545 | H(+) + butanal + NADPH ⇌ butan-1-ol + NADP(+) | intracellular | 1.1.1.- | - | -
MNXR15352_i: R03544 | H(+) + NADH(2-) + butanal ⇌ butan-1-ol + NAD(+) | intracellular | 1.1.1.- | - | -
MNXR2899_i: (S)-3-Hydroxybutanoyl-CoA:NAD+ oxidoreductase | H(+) + NADH(2-) + acetoacetyl-CoA(4-) ⇌ (S)-3-hydroxybutanoyl-CoA(4-) + NAD(+) | intracellular | 1.1.1.157, 1.1.1.211, 1.1.1.35 | Bphyt_0662 or Bphyt_1926 or Bphyt_2736 or Bphyt_1371 or Bphyt_4508 or Bphyt_6899 | -
MNXR1863_i: (S)-3-Hydroxybutanoyl-CoA hydro-lyase | H2O + crotonoyl-CoA(4-) ⇌ (S)-3-hydroxybutanoyl-CoA(4-) | intracellular | 4.2.1.-, 4.2.1.116, 4.2.1.17, 4.2.1.55 | Bphyt_0484 or Bphyt_0785 or Bphyt_3485 or MetaCyc_GJEX_4751_MONOMER or MetaCyc_GJEX_5173_MONOMER or MetaCyc_GJEX_5244_MONOMER or MetaCyc_GJEX_5528_MONOMER or MetaCyc_GJEX_5718_MONOMER or MetaCyc_GJEX_5719_MONOMER or MetaCyc_GJEX_5843_MONOMER or MetaCyc_GJEX_7242_MONOMER or MetaCyc_GJEX_486_MONOMER or MetaCyc_GJEX_667_MONOMER or MetaCyc_GJEX_789_MONOMER or MetaCyc_GJEX_1377_MONOMER or MetaCyc_GJEX_1706_MONOMER or MetaCyc_GJEX_1758_MONOMER or MetaCyc_GJEX_2201_MONOMER or MetaCyc_GJEX_2398_MONOMER or MetaCyc_GJEX_3028_MONOMER or MetaCyc_GJEX_3537_MONOMER or MetaCyc_GJEX_3540_MONOMER | -
MNXR5688_i: (S)-3-Hydroxybutanoyl-CoA:NADP+ oxidoreductase | H(+) + acetoacetyl-CoA(4-) + NADPH ⇌ (S)-3-hydroxybutanoyl-CoA(4-) + NADP(+) | intracellular | 1.1.1.157, 1.1.1.35 | Bphyt_1371 or Bphyt_4508 or Bphyt_6899 or Bphyt_0662 or Bphyt_1926 or Bphyt_2736 | -
MNXR4910_i: Succinate-semialdehyde:NADP+ oxidoreductase | 2 H(+) + succinate(2-) + NADPH ⇌ 4-oxobutanoate + H2O + NADP(+) | intracellular | 1.2.1.16, 1.2.1.79 | Bphyt_2203 or Bphyt_4518 or Bphyt_6109 or Bphyt_6931 or MetaCyc_GJEX_4581_MONOMER or MetaCyc_GJEX_6181_MONOMER or MetaCyc_GJEX_7008_MONOMER | -
MNXR11014_i: (R)-3-Hydroxybutanoyl-CoA:NADP+ oxidoreductase | H(+) + acetoacetyl-CoA(4-) + NADPH ⇌ (R)-3-hydroxybutanoyl-CoA(4-) + NADP(+) | intracellular | 1.1.1.36 | Bphyt_1845 or Bphyt_5566 | -
MNXR36007_i: R04254 | CoA + poly(3-hydroxybutyrate) ⇌ (R)-3-hydroxybutanoyl-CoA(4-) | intracellular | 2.3.1.- | Bphyt_1843 or Bphyt_5596 | -
MNXR154_i: (3R)-3-Hydroxybutanoyl-CoA hydro-lyase | H2O + crotonoyl-CoA(4-) ⇌ (R)-3-hydroxybutanoyl-CoA(4-) | intracellular | 1.1.1.36, 4.2.1.55 | - | -
MNXR4909_i: Succinate-semialdehyde:NAD+ oxidoreductase | 2 H(+) + NADH(2-) + succinate(2-) ⇌ 4-oxobutanoate + H2O + NAD(+) | intracellular | 1.2.1.16, 1.2.1.24 | Bphyt_2203 or Bphyt_4518 or Bphyt_6109 or Bphyt_6931 or MetaCyc_GJEX_4581_MONOMER | -
MNXR943_i: (R)-3-Hydroxybutanoate:NAD+ oxidoreductase | (R)-3-hydroxybutanoate + NAD(+) ⇌ H(+) + NADH(2-) + acetoacetate | intracellular | 1.1.1.30 | Bphyt_1393 or Bphyt_2411 or MetaCyc_GJEX_1405_MONOMER or MetaCyc_GJEX_2431_MONOMER | -
MNXR2984_i: (S)-3-hydroxy-3-methylglutaryl-CoA acetoacetate-lyase (acetyl-CoA-forming) | acetoacetate + acetyl-CoA(4-) ⇌ (3S)-3-hydroxy-3-methylglutaryl-CoA(5-) | intracellular | 4.1.3.4 | Bphyt_0440 or Bphyt_0806 or Bphyt_6976 or MetaCyc_GJEX_442_MONOMER | -
MNXR3946_i: succinyl-CoA:acetoacetate CoA-transferase | acetoacetate + succinyl-CoA(5-) ⇌ acetoacetyl-CoA(4-) + succinate(2-) | intracellular | 2.8.3.5 | Bphyt_2760 or Bphyt_2761 | -
MNXR341_i: Acetyl-CoA:acetyl-CoA C-acetyltransferase | CoA + acetoacetyl-CoA(4-) ⇌ 2 acetyl-CoA(4-) | intracellular | 2.3.1.16, 2.3.1.9 | Bphyt_0461 or Bphyt_1673 or Bphyt_1844 or Bphyt_1850 or Bphyt_1927 or Bphyt_4419 or Bphyt_5925 | -
MNXR4175_i: Acetyl-CoA:formate C-acetyltransferase | CoA + pyruvate ⇌ acetyl-CoA(4-) + formate | intracellular | 1.97.1.4, 2.3.1.54 | Bphyt_1642 or Bphyt_2589 or Bphyt_2590 or Bphyt_2591 or Bphyt_3972 or Bphyt_5918 or Bphyt_5919 or Bphyt_5920 | -
MNXR56605_i: pyruvate:ferredoxin 2-oxidoreductase (CoA-acetylating) | H(+) + CO(2) + reduced ferredoxin + acetyl-CoA(4-) ⇌ CoA + oxidized ferredoxin + pyruvate | intracellular | 1.2.7.-, 1.2.7.1 | Bphyt_1642 or Bphyt_2589 or Bphyt_2590 or Bphyt_2591 or Bphyt_3972 or Bphyt_5918 or Bphyt_5919 or Bphyt_5920 | -
MNXR392_i: pyruvate:pyruvate acetaldehydetransferase (decarboxylating) | H(+) + 2 pyruvate ⇌ CO(2) + 2-acetyllactate | intracellular | 2.2.1.6, 4.1.3.18 | Bphyt_1248 or Bphyt_1328 or Bphyt_1329 or Bphyt_2119 or Bphyt_3885 or Bphyt_6335 or MetaCyc_GJEX_1254_MONOMER or MetaCyc_GJEX_1334_MONOMER or MetaCyc_GJEX_1335_MONOMER or MetaCyc_GJEX_2139_MONOMER | -
MNXR3382_i: (R)-Malate:NAD+ oxidoreductase (decarboxylating) | (R)-malate(2-) + NAD(+) ⇌ NADH(2-) + CO(2) + pyruvate | intracellular | 1.1.1.83 | Bphyt_5037 or Bphyt_6098 or MetaCyc_GJEX_5110_MONOMER | -
MNXR22781_i: 4-aminobutyrate transaminase (pyruvate dependent) | 4-oxobutanoate + L-alanine zwitterion ⇌ 4-aminobutanoate + pyruvate | intracellular | 2.6.1.-, 2.6.1.96 | Bphyt_4519 | -
MNXR30569_i: 4-aminobutanoate:2-oxoglutarate aminotransferase | 4-oxobutanoate + L-glutamate ⇌ 4-aminobutanoate + 2-oxoglutarate | intracellular | 2.6.1.19 | Bphyt_4519 or MetaCyc_GJEX_4582_MONOMER | -
MNXR980_i: Butanoyl-CoA:acetate CoA-transferase | acetyl-CoA(4-) + butyrate ⇌ butanoyl-CoA + acetate | intracellular | 2.8.3.8 | MetaCyc_GJEX_2790_MONOMER | -
MNXR5821_i: butanoyl-CoA:phosphate butanoyltransferase | CoA + butanoyl phosphate(2-) ⇌ butanoyl-CoA + phosphate | intracellular | 2.3.1.19 | MetaCyc_GJEX_5651_MONOMER | -
MNXR302_i: Acetoacetate:CoA ligase (AMP-forming) | diphosphate(3-) + acetoacetyl-CoA(4-) + AMP ⇌ CoA + acetoacetate + ATP | intracellular | 6.2.1.16 | Bphyt_4720 | -
MNXR35686_i: Succinate:ubiquinone oxidoreductase | succinate(2-) + Ubiquinone ⇌ Ubiquinol + fumarate(2-) | intracellular | 1.3.5.1 | Bphyt_6853 or Bphyt_6854 or Bphyt_6855 or Bphyt_6856 | -
MNXR3385_i: Maleate cis-trans-isomerase | fumarate(2-) ⇌ maleate(2-) | intracellular | 5.2.1.1 | Bphyt_7135 | -
MNXR6261_i: (R)-3-((R)-3-Hydroxybutanoyloxy)-butanoate hydroxybutanoylhydrolase | H2O + (R)-3-[(R)-3-hydroxybutanoyloxy]butanoate ⇌ H(+) + 2 (R)-3-hydroxybutanoate | intracellular | 3.1.1.22 | Bphyt_5988 | -
MNXR36153_i: R05118 | (R)-3-[(R)-3-hydroxybutanoyloxy]butanoate + Poly[(R)-3-hydroxybutanoate]x ⇌ H2O + poly(3-hydroxybutyrate) | intracellular | 3.1.1.75 | Bphyt_1238 | -
MNXR6040_i: ATP:butanoate 1-phosphotransferase | ATP + butyrate ⇌ butanoyl phosphate(2-) + ADP | intracellular | 2.7.2.7 | - | -

Genes: Bphyt_1676, Bphyt_5032, Bphyt_1367, Bphyt_1718, Bphyt_6603, Bphyt_0662, Bphyt_1926, Bphyt_2736, Bphyt_1371, Bphyt_4508, Bphyt_6899, Bphyt_0484, Bphyt_0785, Bphyt_3485, MetaCyc_GJEX_4751_MONOMER, MetaCyc_GJEX_5173_MONOMER, MetaCyc_GJEX_5244_MONOMER, MetaCyc_GJEX_5528_MONOMER, MetaCyc_GJEX_5718_MONOMER, MetaCyc_GJEX_5719_MONOMER, MetaCyc_GJEX_5843_MONOMER, MetaCyc_GJEX_7242_MONOMER, MetaCyc_GJEX_486_MONOMER, MetaCyc_GJEX_667_MONOMER, MetaCyc_GJEX_789_MONOMER, MetaCyc_GJEX_1377_MONOMER, MetaCyc_GJEX_1706_MONOMER, MetaCyc_GJEX_1758_MONOMER, MetaCyc_GJEX_2201_MONOMER, MetaCyc_GJEX_2398_MONOMER, MetaCyc_GJEX_3028_MONOMER, MetaCyc_GJEX_3537_MONOMER, MetaCyc_GJEX_3540_MONOMER, Bphyt_0461, Bphyt_1673, Bphyt_1844, Bphyt_1850, Bphyt_1927, Bphyt_4419, Bphyt_5925, Bphyt_0440, Bphyt_0806, Bphyt_6976, MetaCyc_GJEX_442_MONOMER, Bphyt_1393, Bphyt_2411, MetaCyc_GJEX_1405_MONOMER, MetaCyc_GJEX_2431_MONOMER, Bphyt_2760, Bphyt_2761, Bphyt_2203, Bphyt_4518, Bphyt_6109, Bphyt_6931, MetaCyc_GJEX_4581_MONOMER, MetaCyc_GJEX_6181_MONOMER, MetaCyc_GJEX_7008_MONOMER, Bphyt_4519, MetaCyc_GJEX_4582_MONOMER, Bphyt_1248, Bphyt_1328, Bphyt_1329, Bphyt_2119, Bphyt_3885, Bphyt_6335, MetaCyc_GJEX_1254_MONOMER, MetaCyc_GJEX_1334_MONOMER, MetaCyc_GJEX_1335_MONOMER, MetaCyc_GJEX_2139_MONOMER, Bphyt_1845, Bphyt_5566, Bphyt_5988, Bphyt_4720, Bphyt_1843, Bphyt_5596, Bphyt_1238, Bphyt_1467, Bphyt_5037, Bphyt_6098, MetaCyc_GJEX_5110_MONOMER, Bphyt_7135, Bphyt_1642, Bphyt_2589, Bphyt_2590, Bphyt_2591, Bphyt_3972, Bphyt_5918, Bphyt_5919, Bphyt_5920, Bphyt_6853, Bphyt_6854, Bphyt_6855, Bphyt_6856, MetaCyc_GJEX_5651_MONOMER, MetaCyc_GJEX_2790_MONOMER